A KEGG organism pathway
Organism: Oenococcus alcoholitolerans (Prokaryotes > Bacteria > Bacilli > Oenococcus)
The steps and any description are KEGG's general ones. This genome's genes are matched to them by orthology.
Only part of this genome's gene assignments is listed here.

Genes:
* groL (ACKP2L_06490): chaperonin GroEL [K04077; EC 5.6.1.7]

The pathway described above: Integrated stress response (ISR) signaling pathway - Oenococcus alcoholitolerans
KEGG pathway oao04156
Class: Cellular Processes > Cell growth and death
